# Cemip2
Organism: Rattus norvegicus (translated from human by orthology)
Evidence: text mining, prediction, high-throughput screens or automatic expansion of pathway diagrams; not curated as such by hand
Identifier: A0A0G2JZA7

Text-mined or predicted regulation:
1. A0A0G2JSI8 regulates transcription of Cemip2 [HTRIdb, ReMap, DoRothEA confidence D; PMID 20610535]
2. Transcription factors without a cited paper, each regulates transcription of Cemip2: A0A0G2K7Q3, A6ILF7, A6JX14, A6K4S7, A6K7B1, Arid3a, Atf3, Atf7, B0BMU5, Cdx2, Cebpb, Creb1, Cux1, Esrra, Etv4, Foxm1, Foxp1, Gata4, Gata6, Grhl2, Hbp1, Hes1, Hmbox1, Ikzf1, Jun, Jund, Mafb, Maff, Mbd1, Mnt, Nfe2, Nfe2l1, Nfic, Nr1h2, Nr2f2, Nr2f6, Nr3c1, Onecut1, Pgr, Rela, Runx2, Smad1, Sox13, Sox9, Sp1, Tcf7l2, Tfap2a, Tp63, Zfp658, Znf750 [ReMap, DoRothEA confidence D]; A0A8I5ZMQ8, Egr1, Hnf4a, Mitf, Prdm14, Tfap2c, Zfp263 [PAZAR, DoRothEA confidence D]; A6IHU9, Esr1, Fos, Foxa1, Gata2, Gata3, Spi1, Tal1 [PAZAR, ReMap, DoRothEA confidence B]; A6JXS1, Fosl1, Fosl2, Lef1, Runx1, Tead4 [ARACNe-GTEx, ReMap, DoRothEA confidence C]; Ets1 [ARACNe-GTEx, PAZAR, DoRothEA confidence D]; Hnf1b [HOCOMOCO, JASPAR, ReMap, DoRothEA confidence C]; Rad21 [ENCODE-proximal]; Tcf12 [JASPAR, ReMap, DoRothEA confidence C]